Methylglyoxal degradation in Labilithrix luteola

Class: Secondary metabolite metabolism. Proteins placed by automatic annotation (unreviewed entries).

Sub-pathway: (R)-lactate from methylglyoxal
Step 2 of 2: hydroxyacylglutathione hydrolase (EC 3.1.2.6). Genes: gloB (AKJ09_09160, A0A0K1Q9Z7)
  an S-(2-hydroxyacyl)glutathione + H2O = a 2-hydroxy carboxylate + glutathione + H(+) [RHEA:21864]
